Hexose metabolism in Phyllobacterium sophorae

Class: Carbohydrate metabolism. Proteins placed by automatic annotation (unreviewed entries).

Member: aldose 1-epimerase (EC 5.1.3.3). Genes: CU103_26620 (A0A2P7AXR0), CU103_05260 (A0A2P7BHS8)
  alpha-D-glucose = beta-D-glucose [RHEA:10264]
